EMBL GEMs Mycobacterium neoaurum VKM Ac 1815D: Methylglyoxal Metabolism
Organism: Mycobacterium neoaurum VKM Ac 1815D
4 reactions and 7 genes.
The model file names no subsystems; reactions are grouped by the subsystem or pathway that their identifiers have in BiGG, VMH, KEGG or MetaCyc, so a group may be only a fragment of its pathway.

1. Methylglyoxal synthase (MGSA), EC 4.2.3.3
   Dihydroxyacetone phosphate -> Methylglyoxal + Phosphate  (cytosol)
   Genes: MyAD_RS03795 (can also be spontaneous)

2. Aldose reductase (methylglyoxal) (ALR2), EC 1.1.1.-
   H+ + Methylglyoxal + Nicotinamide adenine dinucleotide phosphate - reduced -> Acetol + Nicotinamide adenine dinucleotide phosphate  (cytosol)
   Genes: MyAD_RS13210 or MyAD_RS10640

3. Lactoylglutathione lyase (LGTHL), EC 4.4.1.5
   Reduced glutathione + Methylglyoxal -> (R)-S-Lactoylglutathione  (cytosol)
   Genes: MyAD_RS16750

4. Hydroxyacylglutathione hydrolase (GLYOX), EC 3.1.2.6
   H2O + (R)-S-Lactoylglutathione -> Reduced glutathione + H+ + D-Lactate  (cytosol)
   Genes: MyAD_RS07570 or MyAD_RS16975 or MyAD_RS06090